# Inositol monophosphatase 1 (IMPA1, UniProt Q17QE4)

Organism: Bos taurus
EC: 3.1.3.25; 3.1.3.94

## Function
Responsible for the provision of inositol required for synthesis of phosphatidylinositol and polyphosphoinositides and has been implicated as the pharmacological target for lithium action in brain. Has broad substrate specificity and can use myo-inositol monophosphates, myo-inositol 1,3-diphosphate, myo-inositol 1,4-diphosphate, scyllo-inositol-phosphate, glucose-1-phosphate, glucose-6-phosphate, fructose-1-phosphate, beta-glycerophosphate, and 2'-AMP as substrates (By similarity). Is equally active with myo-inositol monophosphate and D-galactose 1-phosphate.

## Reactions catalysed
D-Myo-inositol 4-phosphate + Water => myo-Inositol + Phosphoric acid
Myo-inositol 1-phosphate + Water => myo-Inositol + Phosphate
1D-myo-Inositol 3-phosphate + Water => myo-Inositol + Phosphate
D-Myo-inositol 4-phosphate + Water => myo-Inositol + Phosphate